Pathway: Cationic antimicrobial peptide (CAMP) resistance - Staphylococcus saprophyticus
KEGG pathway ssp01503
Organism: Staphylococcus saprophyticus (Prokaryotes > Bacteria > Bacilli > Staphylococcus)
Derived from the reference map by orthology, which does not show that the pathway is active here.
Class: Human Diseases > Drug resistance: antimicrobial

[Interactions and regulation (reference wiring, genes placed by orthology)]
* Polymyxin B (INN) activates SSP2061 [graS].
* SSP2061 [graS] activates SSP2062 [graR].
* SSP2062 [graR] induces expression of SSP1843 [dltA], SSP1842 [dltB], SSP1841 [dltC], SSP1840 [dltD] and SSP1397 [mprF].
* SSP1840 [dltD] binds SSP1842 [dltB].
* SSP1542 [aur] inhibits LL-37.
* SSP1841 [dltC] binds D-Alanine.

[Genes]
* SSP1127: N-acetylmuramoyl-L-alanine amidase [K01448; EC 3.5.1.28]
* SSP1035: putative proteinase [K04771; EC 3.4.21.107]
* SSP2061: signal transduction histidine kinase [K19077; EC 2.7.13.3]
* SSP2062: response regulator [K19078]
* SSP1843: D-alanine-D-alanyl carrier protein ligase [K03367; EC 6.1.1.13]
* SSP1842: putative activated D-alanine transport protein [K03739]
* SSP1841: D-alanyl carrier protein [K14188; EC 6.1.1.13]
* SSP1840: poly D-alanine transfer protein [K03740]
* SSP1397: oxacillin resistance-related FmtC protein [K14205; EC 2.3.2.3]
* SSP1542: putative zinc metalloprotease [K01401; EC 3.4.24.29]

[Modules complete in this genome]
* Cationic antimicrobial peptide (CAMP) resistance, dltABCD operon (M00725)
* Cationic antimicrobial peptide (CAMP) resistance, lysyl-phosphatidylglycerol (L-PG) synthase MprF (M00726)
